Organism: Corynebacterium humireducens NBRC 106098 = DSM 45392. Proteins placed by automatic annotation (unreviewed entries).

Member: glycerol-3-phosphate dehydrogenase [NAD(P)(+)] (EC 1.1.1.94); glycerol-3-phosphate dehydrogenase (NAD(+)) (EC 1.1.1.8). Genes: gpsA (B842_05880, A0A0B5D2C5)
  sn-glycerol 3-phosphate + NAD(+) = dihydroxyacetone phosphate + NADH + H(+) [RHEA:11092]
  sn-glycerol 3-phosphate + NADP(+) = dihydroxyacetone phosphate + NADPH + H(+) [RHEA:11096]

Pathway: glycerophospholipid metabolism (membrane lipid metabolism) in Corynebacterium humireducens NBRC 106098 = DSM 45392.
